Ligand: Pag.A09G000933.2.v3.1
Organism: Populus alba x Populus glandulosa

Receptors in cell-cell communication lists:
- Pag.A02G000357.2.v3.1: listed by PlantPhoneDB; from orthologs
- Pag.B14G000977.1.v3.1: listed by PlantPhoneDB; from orthologs
- Pag.B14G000977.2.v3.1: listed by PlantPhoneDB; from orthologs